Organism: Rhodosalinus halophilus. Proteins placed by automatic annotation (unreviewed entries).

Sub-pathway: GDP-L-fucose from GDP-alpha-D-mannose
Step 2 of 2: GDP-L-fucose synthase (EC 1.1.1.271). Genes: fcl (DRV85_12315, A0A365U7M9)
  GDP-beta-L-fucose + NADP(+) = GDP-4-dehydro-alpha-D-rhamnose + NADPH + H(+) [RHEA:18885]

Pathway: GDP-L-fucose biosynthesis via de novo pathway (nucleotide-sugar biosynthesis) in Rhodosalinus halophilus.
